Propanoate metabolism in Streptococcus parasanguinis ERR2221190
Subsystem of AGORA2 Streptococcus parasanguinis ERR2221190, a genome-scale metabolic model of Streptococcus parasanguinis ERR2221190, version 2.01. It holds 3 reactions and 4 genes.

1. 2-Oxobutanoate formate lyase, EC 2.3.1.54
   2-Oxobutanoate + CoA -> Formate + Propanoyl-CoA  (cytosol)
   Genes: ERR2221190.contigs.RAST.CDS.62 or ERR2221190.contigs.RAST.CDS.1306

2. Phosphate acetyltransferase, EC 2.3.1.8
   phosphate + Propanoyl-CoA -> CoA + Propanoyl phosphate  (cytosol)
   Genes: ERR2221190.contigs.RAST.CDS.1621

3. Propionate kinase, EC 2.7.2.1
   ADP + Propanoyl phosphate <-> ATP + Propionate  (cytosol)
   Genes: ERR2221190.contigs.RAST.CDS.908